Organism: Zea mays CML247
Source: MaizeGDB_E2P2_CML247 E2P2 pathway table (computationally predicted pathway/genome database)

Reaction steps:
1. D-myo-inositol (1,3,4)-trisphosphate + ATP => H+ + D-myo-inositol (1,3,4,6)-tetrakisphosphate + ADP (EC 2.7.1.159)
   no enzyme is linked to this step in the database
2. D-myo-inositol (1,3,4,6)-tetrakisphosphate + ATP => H+ + D-myo-inositol 1,3,4,5,6-pentakisphosphate + ADP (EC 2.7.1.140)
   enzyme: inositol-tetrakisphosphate 5-kinase, encoded by Zm00023ab078290, Zm00023ab146590, Zm00023ab177000, Zm00023ab249860, Zm00023ab292710, Zm00023ab407630
3. D-myo-inositol (1,3,4)-trisphosphate + ATP => H+ + D-myo-inositol (1,3,4,5)-tetrakisphosphate + ADP (EC 2.7.1.159)
   enzyme: inositol-1,3,4-trisphosphate 5/6-kinase, encoded by Zm00023ab025410, Zm00023ab026180, Zm00023ab057780, Zm00023ab221670, Zm00023ab248380, Zm00023ab328150, Zm00023ab410380
4. D-myo-inositol (1,3,4,5)-tetrakisphosphate + ATP => H+ + D-myo-inositol 1,3,4,5,6-pentakisphosphate + ADP (EC 2.7.1.151)
   enzyme: inositol-polyphosphate multikinase, encoded by Zm00023ab078290, Zm00023ab146590, Zm00023ab177000, Zm00023ab249860, Zm00023ab292710, Zm00023ab407630
5. ATP + D-myo-inositol 1,3,4,5,6-pentakisphosphate => ADP + phytate + H+ (EC 2.7.1.158)
   enzyme: inositol-pentakisphosphate 2-kinase, encoded by Zm00023ab069760, Zm00023ab445670
   follows step 2

Genes (15): Zm00023ab078290, Zm00023ab146590, Zm00023ab177000, Zm00023ab249860, Zm00023ab292710, Zm00023ab407630, Zm00023ab025410, Zm00023ab026180, Zm00023ab057780, Zm00023ab221670, Zm00023ab248380, Zm00023ab328150, Zm00023ab410380, Zm00023ab069760, Zm00023ab445670

Pathway name: 1D-myo-inositol hexakisphosphate biosynthesis V (from Ins(1,3,4)P3)

Identifier: PWY-6554
Synonyms: phytate biosynthesis
Pathway class: Phytate Biosynthesis
Linked pathways: phytate -> inositol diphosphates biosynthesis
Evidence in the reference record: computational

Summary (from the reference record of this pathway):
Summary from MetaCyc: General Background 1D-myo-inositol 1,2,3,4,5,6-hexakisphosphate (phytate, phytic acid) is one of the most prevalent forms of phosphorylated inositols in the eukaryotic cell, with a total concentration of 15-100 μM [PMID 3426614, 1684044, 8435066]. It's cellular distribution is not completely known - some of it is soluble, some is "wall-papered" around membranes, while some is bound to proteins [PMID 9838040]. In plant seeds, large amount of phytate are complexed with cations and deposited as globular inclusions in membrane-bound storage bodies [PMID 15700415]. The compound has been proposed to have a number of signaling roles, including regulation of insulin exocytosis [PMID 9114007], regulation of nuclear mRNA export [PMID 10390371, 10683435], binding of the clathrin assembly proteins AP2 and AP3 [PMID 1849645, 1371119], inhibition of clathrin cage assembly [PMID 7814377, 7829485], and inhibition of serine and threonine protein phosphatases that are thought to regulate L-type Ca2+ channels [PMID 9334307]. About This Pathway In plant cells phytate serves as a storage form of myo-inositol, phosphate and mineral nutrients for utilization during seed germination and seedling growth. It is deposited within single-membrane storage organelles referred to as protein bodies and is usually present as mixed complexes with different cations, including K+, Mg2+, Ca2+, Fe2+, and Zn2+, known as phytin [PMID 11590064, 8744268]. Although phytin only makes up about 1% of the seed weight, it may contain up to 80% of the total seed phosphorus [PMID 15700415]. Phytate is also present in other plant tissues and organs such as pollen, roots, tuber and turions in smaller quantities [PMID 14568069]. One phytate biosynthetic pathway found in plants proceeds from D-myo-inositol (1,4,5)-trisphosphate (produced by phospholipase C) as described in 1D-myo-inositol hexakisphosphate biosynthesis I (from Ins(1,4,5)P3) by a series of successive phosphorylations carried out by only two enzymes. A second, indirect pathway, has been suggested to occur via D-myo-inositol (1,3,4)-trisphosphate. The pathway is indirect because D-myo-inositol (1,3,4)-trisphosphate itself is produced from D-myo-inositol (1,4,5)-trisphosphate (see D-myo-inositol (1,3,4)-trisphosphate biosynthesis). However, once formed, D-myo-inositol (1,3,4)-trisphosphate can be phosphorylated by inositol-tetrakisphosphate 1-kinase [multifunctional] (AT5G16760.1), an enzyme that does not recognize D-myo-inositol (1,4,5)-trisphosphate as substrate [PMID 14568069]. The products of AT5G16760.1 are then phosphorylated further by the same enzymes used in 1D-myo-inositol hexakisphosphate biosynthesis I (from Ins(1,4,5)P3).
